Pathway: Terpenoid backbone biosynthesis - Rickettsia akari
KEGG pathway rak00900
Organism: Rickettsia akari (Prokaryotes > Bacteria > Alphaproteobacteria > Rickettsia)
Projected from a reference pathway through KEGG orthologs, so not all of it need apply to this organism.
Class: Metabolism > Metabolism of terpenoids and polyketides

Terpenoids, also known as isoprenoids, are a large class of natural products consisting of isoprene (C5) units. There are two biosynthetic pathways, the mevalonate pathway and the non-mevalonate pathway or the MEP/DOXP pathway, for the terpenoid building blocks: isopentenyl diphosphate (IPP) and dimethylallyl diphosphate (DMAPP). The action of prenyltransferases then generates higher-order building blocks: geranyl diphosphate (GPP), farsenyl diphosphate (FPP), and geranylgeranyl diphosphate (GGPP), which are the precursors of monoterpenoids (C10), sesquiterpenoids (C15), and diterpenoids (C20), respectively. Condensation of these building blocks gives rise to the precursors of sterols (C30) and carotenoids (C40). The MEP/DOXP pathway is absent in higher animals and fungi, but in green plants the MEP/DOXP and mevalonate pathways co-exist in separate cellular compartments. The MEP/DOXP pathway, operating in the plastids, is responsible for the formation of essential oil monoterpenes and linalyl acetate, some sesquiterpenes, diterpenes, and carotenoids and phytol. The mevalonate pathway, operating in the cytosol, gives rise to triterpenes, sterols, and most sesquiterpenes.

Reactions
Acetyl-CoA <=> Acetoacetyl-CoA. 2 Acetyl-CoA <=> CoA + Acetoacetyl-CoA (R00238, EC 2.3.1.9). Catalysed by acetyl-CoA C-acetyltransferase: A1C_05820.
trans-Anhydromevalonate 5-phosphate => Isopentenyl phosphate. trans-Anhydromevalonate 5-phosphate <=> Isopentenyl phosphate + CO2 (R12895, EC 4.1.1.126). Catalysed by flavin prenyltransferase: A1C_04005.
Isopentenyl diphosphate <=> Dimethylallyl diphosphate (R01123, EC 5.3.3.2). Catalysed by isopentenyl-diphosphate Delta-isomerase: A1C_04195.
trans,trans-Farnesyl diphosphate => di-trans,poly-cis-Undecaprenyl diphosphate. trans,trans-Farnesyl diphosphate + 8 Isopentenyl diphosphate <=> di-trans,poly-cis-Undecaprenyl diphosphate + 8 Diphosphate (R06447, EC 2.5.1.31). Catalysed by undecaprenyl diphosphate synthase: A1C_03180.
trans,trans-Farnesyl diphosphate => all-trans-Octaprenyl diphosphate. trans,trans-Farnesyl diphosphate + 5 Isopentenyl diphosphate <=> all-trans-Octaprenyl diphosphate + 5 Diphosphate (R09248, EC 2.5.1.90). Catalysed by octaprenyl-diphosphate synthase: A1C_03830.

Compounds on the reference map, across all species
Pyruvate; Acetyl-CoA; D-Glyceraldehyde 3-phosphate; Isopentenyl diphosphate; Dimethylallyl diphosphate; Acetoacetyl-CoA; Geranyl diphosphate; Geranylgeranyl diphosphate; (S)-3-Hydroxy-3-methylglutaryl-CoA; (R)-Mevalonate; trans,trans-Farnesyl diphosphate; Dolichyl diphosphate; (R)-5-Phosphomevalonate; (2E,6E)-Farnesol; (R)-5-Diphosphomevalonate; all-trans-Hexaprenyl diphosphate; cis-1,4-Polyisoprene; 2-trans,6-trans-Farnesal; all-trans-Nonaprenyl diphosphate; all-trans-Octaprenyl diphosphate; all-trans-Heptaprenyl diphosphate; Protein C-terminal S-farnesyl-L-cysteine; di-trans,poly-cis-Undecaprenyl diphosphate; Protein C-terminal S-farnesyl-L-cysteine methyl ester; Phytyl diphosphate; ditrans,polycis-Polyprenyl diphosphate; 2-C-Methyl-D-erythritol 4-phosphate; 4-(Cytidine 5'-diphospho)-2-C-methyl-D-erythritol; 2-Phospho-4-(cytidine 5'-diphospho)-2-C-methyl-D-erythritol; 1-Deoxy-D-xylulose 5-phosphate; 2-C-Methyl-D-erythritol 2,4-cyclodiphosphate; 1-Hydroxy-2-methyl-2-butenyl 4-diphosphate; Isoprene; 2-cis,6-trans-Farnesyl diphosphate; all-trans-Decaprenyl diphosphate; trans,octacis-Decaprenyl diphosphate; Farnesylcysteine; 2-cis,6-cis-Farnesyl diphosphate; tritrans,heptacis-Undecaprenyl diphosphate; trans,polycis-Polyprenyl diphosphate; S-Farnesyl protein; trans,trans-Farnesyl phosphate; Isopentenyl phosphate; (R)-Mevalonate 3-phosphate; (R)-Mevalonate 3,5-bisphosphate
